Organism: Candidatus Nanopelagicus abundans. Proteins placed by automatic annotation (unreviewed entries).

Sub-pathway: L-glutamate 5-semialdehyde from L-glutamate
Step 1 of 2: glutamate 5-kinase (EC 2.7.2.11). Genes: proB (B1sIIB91_04250, A0A249L4Y9)
  L-glutamate + ATP = L-glutamyl 5-phosphate + ADP [RHEA:14877]
Step 2 of 2: glutamate-5-semialdehyde dehydrogenase (EC 1.2.1.41). Genes: proA (B1sIIB91_04240, A0A249L4U1)
  L-glutamate 5-semialdehyde + phosphate + NADP(+) = L-glutamyl 5-phosphate + NADPH + H(+) [RHEA:19541]

Sub-pathway: L-proline from L-glutamate 5-semialdehyde
Step 1 of 1: pyrroline-5-carboxylate reductase (EC 1.5.1.2). Genes: proC (B1sIIB91_00245, A0A249L2S8)
  L-proline + NADP(+) = (S)-1-pyrroline-5-carboxylate + NADPH + 2 H(+) [RHEA:14109]
  L-proline + NAD(+) = (S)-1-pyrroline-5-carboxylate + NADH + 2 H(+) [RHEA:14105]

Pathway: L-proline biosynthesis (amino-acid biosynthesis) in Candidatus Nanopelagicus abundans.
